A KEGG organism pathway
Organism: Pelecanus crispus (Dalmatian pelican) (Eukaryotes > Animals > Birds > other Neoaves)
Projected from a reference pathway through KEGG orthologs, so not all of it need apply to this organism.

## Reaction sequence 1
1. D-Mannose => D-Mannose 6-phosphate. ATP + D-Mannose <=> ADP + D-Mannose 6-phosphate (R01326, EC 2.7.1.1). Catalysed by hexokinase: HK2 (104023941), HK1 (104034122), HKDC1 (104035667).
2. D-Mannose 6-phosphate <=> D-Mannose 1-phosphate (R01818, EC 5.4.2.8). Catalysed by phosphomannomutase: PMM1 (104025054), PMM2 (104031573).
3. D-Mannose 1-phosphate => GDP-mannose. GTP + D-Mannose 1-phosphate <=> Diphosphate + GDP-mannose (R00885, EC 2.7.7.13). Catalysed by mannose-1-phosphate guanylyltransferase: GMPPA (104036665).

## Further reactions
D-Fructose 6-phosphate <=> D-Mannose 6-phosphate. D-Mannose 6-phosphate <=> D-Fructose 6-phosphate (R00772, EC 5.3.1.8). Catalysed by mannose-6-phosphate isomerase: MPI (104033688).
GDP-4-dehydro-6-deoxy-D-mannose => GDP-L-fucose. GDP-L-fucose + NADP+ <=> GDP-4-dehydro-6-deoxy-D-mannose + NADPH + H+ (R05692, EC 1.1.1.271). Catalysed by GDP-L-fucose synthase: GFUS (104029217).
D-Fructose => D-Fructose 6-phosphate. ATP + D-Fructose <=> ADP + D-Fructose 6-phosphate (R00760, EC 2.7.1.1). Catalysed by hexokinase: HK2, HK1, HKDC1.
D-Fructose 6-phosphate => D-Fructose 1,6-bisphosphate. ATP + D-Fructose 6-phosphate <=> ADP + D-Fructose 1,6-bisphosphate (R00756, EC 2.7.1.11). Catalysed by 6-phosphofructokinase 1: PFKP (104024334), PFKL (104029839).
D-Fructose 1,6-bisphosphate => D-Fructose 6-phosphate. D-Fructose 1,6-bisphosphate + H2O <=> D-Fructose 6-phosphate + Orthophosphate (R00762, EC 3.1.3.11). Catalysed by fructose-1,6-bisphosphatase I: 104029939, 104036131.
D-Fructose 1,6-bisphosphate <=> D-Glyceraldehyde 3-phosphate. D-Fructose 1,6-bisphosphate <=> Glycerone phosphate + D-Glyceraldehyde 3-phosphate (R01068, EC 4.1.2.13). Catalysed by fructose-bisphosphate aldolase, class I: ALDOA (104025447), ALDOC (104025493), ALDOB (104025754).
D-Glyceraldehyde 3-phosphate <=> Glycerone phosphate (R01015, EC 5.3.1.1). Catalysed by triosephosphate isomerase (TIM): TPI1 (104031610).
beta-D-Fructose 2,6-bisphosphate => D-Fructose 6-phosphate. beta-D-Fructose 2,6-bisphosphate + H2O <=> D-Fructose 6-phosphate + Orthophosphate (R00763, EC 3.1.3.46). Catalysed by 6-phosphofructo-2-kinase / fructose-2,6-biphosphatase 3: PFKFB3 (104036083); fructose-2,6-bisphosphatase: TIGAR (104035970); 6-phosphofructo-2-kinase / fructose-2,6-biphosphatase 2: PFKFB2 (104026659); 6-phosphofructo-2-kinase / fructose-2,6-biphosphatase 4: 104023851.
D-Fructose 1-phosphate <=> Glycerone phosphate + D-Glyceraldehyde (R02568, EC 4.1.2.13). Catalysed by fructose-bisphosphate aldolase, class I: ALDOA, ALDOC, ALDOB.
beta-D-Fructose 2,6-bisphosphate => beta-D-Fructose 6-phosphate. beta-D-Fructose 2,6-bisphosphate + H2O <=> beta-D-Fructose 6-phosphate + Orthophosphate (R02731, EC 3.1.3.46). Catalysed by 6-phosphofructo-2-kinase / fructose-2,6-biphosphatase 3: PFKFB3; fructose-2,6-bisphosphatase: TIGAR.
D-Sorbitol <=> D-Fructose. D-Sorbitol + NAD+ <=> D-Fructose + NADH + H+ (R00875, EC 1.1.1.14). Catalysed by L-iditol 2-dehydrogenase: SORD (104035106).
D-Sorbitol <=> alpha-D-Glucose. D-Sorbitol + NADP+ <=> alpha-D-Glucose + NADPH + H+ (R01787, EC 1.1.1.21). Catalysed by aldehyde reductase: 104026696, 104028672, 104033296, 104038548.

The pathway described above: Fructose and mannose metabolism - Pelecanus crispus (Dalmatian pelican)
KEGG pathway pcri00051
Class: Metabolism > Carbohydrate metabolism

## Modules complete in this genome
GDP-Man biosynthesis, Man => GDP-Man (M01015)
GDP-Man biosynthesis, Fru-6P => GDP-Man (M01000)
